# Mismatch repair - Nonlabens marinus
KEGG pathway nmf03430
Organism: Nonlabens marinus (Prokaryotes > Bacteria > Bacteroidota > Nonlabens)
Projected from a reference pathway through KEGG orthologs, so not all of it need apply to this organism.
Only part of this genome's gene assignments is listed here.
Class: Genetic Information Processing > Replication and repair

DNA mismatch repair (MMR) is a highly conserved biological pathway that plays a key role in maintaining genomic stability. MMR corrects DNA mismatches generated during DNA replication, thereby preventing mutations from becoming permanent in dividing cells. MMR also suppresses homologous recombination and was recently shown to play a role in DNA damage signaling. Defects in MMR are associated with genome-wide instability, predisposition to certain types of cancer including HNPCC, resistance to certain chemotherapeutic agents, and abnormalities in meiosis and sterility in mammalian systems. The Escherichia coli MMR pathway has been extensively studied and is well characterized. In E. coli, the mismatch-activated MutS-MutL-ATP complex licenses MutH to incise the nearest unmethylated GATC sequence. UvrD and an exonuclease generate a gap. This gap is filled by pol III and DNA ligase. The GATC sites are then methylated by Dam. Several human MMR proteins have been identified based on their homology to E. coli MMR proteins. These include human homologs of MutS and MutL. Although E. coli MutS and MutL proteins are homodimers, human MutS and MutL homologs are heterodimers. The role of hemimethylated dGATC sites as a signal for strand discrimination is not conserved from E. coli to human. Human MMR is presumed to be nick-directed in vivo, and is thought to discriminate daughter and template strands using a strand-specific nick.

Genes:
  NMS_1864: DNA ligase (NAD+) [K01972; EC 6.5.1.2]
  NMS_0427: DNA polymerase III alpha subunit [K02337; EC 2.7.7.7]
  NMS_2150: DNA polymerase III subunit beta [K02338; EC 2.7.7.7]
  NMS_2694: DNA polymerase III subunit delta [K02340; EC 2.7.7.7]
  NMS_0836: DNA polymerase III subunit delta' [K02341; EC 2.7.7.7]
  NMS_0150: DNA Pol III Epsilon Chain [K02342; EC 2.7.7.7]
  NMS_2658: DNA polymerase III subunit gamma/tau [K02343; EC 2.7.7.7]
  NMS_1043: DNA mismatch repair protein MutS [K03555]
  NMS_1824: DNA mismatch repair protein MutL [K03572]
  NMS_2771: ATP-dependent DNA helicase UvrD/PcrA/SRS2 [K03657; EC 5.6.2.4]
  NMS_1003: DNA adenine methylase [K06223; EC 2.1.1.72]
  NMS_2250: DNA mismatch repair protein MutS2 [K07456]
  NMS_0628: single-stranded-DNA-specific exonuclease [K07462; EC 3.1.-.-]
